Minicystis-rosea (paromita98/RECONSTRUCTION-OF-GENOME-SCALE-METABOLIC-MODEL): ethanolamine utilization
Organism: Minicystis rosea
22 reactions and 4 genes.

reaction | equation | compartment | EC | gene rule | PMID
ATP:acetate phosphotransferase | ATP + Acetate ⇌ ADP + Acetylphosphate | cytosol | 2.7.2.15, 2.7.2.1 | - | -
acetyl-CoA:phosphate acetyltransferase | Phosphate + Acetyl-CoA ⇌ CoA + Acetylphosphate | cytosol | 2.3.1.8 | - | -
ethanolamine ammonia-lyase (acetaldehyde-forming) | Aminoethanol → NH3 + Acetaldehyde | cytosol | 4.3.1.7 | NZ_CP016211_1_1832948_1831593 | -
acetaldehyde:NAD+ oxidoreductase (CoA-acetylating) | NAD + CoA + Acetaldehyde ⇌ H+ + NADH + Acetyl-CoA | cytosol | 1.2.1.10 | NZ_CP016211_1_5021312_5022634 | -
Ethanol:NAD+ oxidoreductase | NAD + Ethanol ⇌ H+ + NADH + Acetaldehyde | cytosol | 1.1.1.1 | NZ_CP016211_1_3667514_3666414 | -
Glycerol:NAD+ oxidoreductase | NAD + Glycerol ⇌ H+ + NADH + D-Glyceraldehyde | cytosol | 1.1.1.21, 1.1.1.139 | NZ_CP016211_1_14617709_14618524 or NZ_CP016211_1_3667514_3666414 | -
butanal:NAD+ oxidoreductase (CoA-acylating) | NAD + CoA + Butanal ⇌ H+ + NADH + Butyryl-CoA | cytosol | 1.2.1.10 | NZ_CP016211_1_5021312_5022634 | -
Retinol:NAD+ oxidoreductase | NAD + Retinol ⇌ H+ + NADH + Retinal | cytosol | 1.1.1.1 | NZ_CP016211_1_3667514_3666414 | -
Propane-1,3-diol:NAD+ 1-oxidoreductase | H+ + NADH + Propanal ⇌ NAD + Optal | cytosol | 1.1.1.1 | NZ_CP016211_1_3667514_3666414 | -
Phenylethylalcohol:NAD+ oxidoreductase | NAD + 2-phenylethanol ⇌ H+ + NADH + alpha-Tolualdehyde | cytosol | 1.1.1.90 | NZ_CP016211_1_3667514_3666414 | -
4-Hydroxyphenylethanol:NAD+ oxidoreductase | NAD + Tyrosol ⇌ H+ + NADH + 4-Hydroxyphenylacetaldehyde | cytosol | 1.1.1.90 | NZ_CP016211_1_3667514_3666414 | -
rxn03282 | NAD + 5beta-Cholestane-3alpha,7alpha,26-triol ⇌ H+ + NADH + 3alpha,7alpha-Dihydroxy-5beta-cholestan-26-al | cytosol | 1.1.1.1 | NZ_CP016211_1_3667514_3666414 | -
3,4-Dihydroxyphenylethyleneglycol:NAD+ oxidoreductase | NAD + 3,4-Dihydroxyphenylethyleneglycol ⇌ H+ + NADH + 3,4-Dihydroxymandelaldehyde | cytosol | 1.1.1.1 | NZ_CP016211_1_3667514_3666414 | -
3-Methylbutanol:NAD(P) oxidoreductase | NAD + Isoamyl alcohol ⇌ H+ + NADH + 3-Methylbutanal | cytosol | 1.1.1.1 | NZ_CP016211_1_3667514_3666414 | -
1-hydroxymethylnaphthalene:NAD+ oxidoreductase | NAD + 1-Naphthalenemethanol ⇌ H+ + NADH + 1-Naphthaldehyde | cytosol | 1.1.1.1 | NZ_CP016211_1_3667514_3666414 | -
(2-naphthyl)methanol:NAD+ oxidoreductase | NAD + (2-Naphthyl)methanol ⇌ H+ + NADH + 2-Naphthaldehyde | cytosol | 1.1.1.1 | NZ_CP016211_1_3667514_3666414 | -
Trichloroethanol:NAD+ oxidoreductase | H+ + NADH + Chloral hydrate → H2O + NAD + Trichloroethanol | cytosol | 1.1.1.1 | NZ_CP016211_1_3667514_3666414 | -
alcophosphamide:NAD+ oxidoreductase | H+ + NADH + Aldophosphamide ⇌ NAD + Alcophosphamide | cytosol | 1.1.1.1 | NZ_CP016211_1_3667514_3666414 | -
2-phenyl-1,3-propanediol monocarbamate:NAD+ oxidoreductase | NAD + 2-Phenyl-1,3-propanediol monocarbamate ⇌ H+ + NADH + 3-Carbamoyl-2-phenylpropionaldehyde | cytosol | 1.1.1.1 | NZ_CP016211_1_3667514_3666414 | -
4-hydroxy-5-phenyltetrahydro-1,3-oxazin-2-one:NAD+ oxidoreductase | NAD + 4-Hydroxy-5-phenyltetrahydro-1,3-oxazin-2-one ⇌ H+ + NADH + 5-Phenyl-1,3-oxazinane-2,4-dione | cytosol | 1.1.1.1 | NZ_CP016211_1_3667514_3666414 | -
trans-3-Chloro-2-propene-1-ol:NAD+ oxidoreductase | NAD + trans-3-Chloro-2-propene-1-ol ⇌ H+ + NADH + 3-Chloroallyl aldehyde | cytosol | 1.1.1.1 | NZ_CP016211_1_3667514_3666414 | -
cis-3-Chloro-2-propene-1-ol:NAD+ oxidoreductase | NAD + cis-3-Chloro-2-propene-1-ol ⇌ H+ + NADH + cis-3-Chloroallyl aldehyde | cytosol | 1.1.1.1 | NZ_CP016211_1_3667514_3666414 | -